Lysine biosynthesis - Kaistella daneshvariae
KEGG pathway kda00300
Organism: Kaistella daneshvariae (Prokaryotes > Bacteria > Bacteroidota > Kaistella)
The steps and any description are KEGG's general ones. This genome's genes are matched to them by orthology.
Only part of this genome's gene assignments is listed here.
Class: Metabolism > Amino acid metabolism

Lysine biosynthesis, succinyl-DAP pathway, aspartate => lysine (module M00016, partly present):
Step 1: L-Aspartate => 4-Phospho-L-aspartate. ATP + L-Aspartate <=> ADP + 4-Phospho-L-aspartate (R00480, EC 2.7.2.4). Catalysed by aspartate kinase: EIB71_02140; bifunctional aspartokinase / homoserine dehydrogenase 1: EIB71_06140.
Step 2: 4-Phospho-L-aspartate => L-Aspartate 4-semialdehyde. L-Aspartate 4-semialdehyde + Orthophosphate + NADP+ <=> 4-Phospho-L-aspartate + NADPH + H+ (R02291, EC 1.2.1.11). Catalysed by aspartate-semialdehyde dehydrogenase: EIB71_03615.
Step 3: L-Aspartate 4-semialdehyde => (2S,4S)-4-Hydroxy-2,3,4,5-tetrahydrodipicolinate. L-Aspartate 4-semialdehyde + Pyruvate <=> (2S,4S)-4-Hydroxy-2,3,4,5-tetrahydrodipicolinate + H2O (R10147, EC 4.3.3.7). Catalysed by 4-hydroxy-tetrahydrodipicolinate synthase: EIB71_01575.
Step 4: (2S,4S)-4-Hydroxy-2,3,4,5-tetrahydrodipicolinate => 2,3,4,5-Tetrahydrodipicolinate. 2,3,4,5-Tetrahydrodipicolinate + NAD+ + H2O <=> (2S,4S)-4-Hydroxy-2,3,4,5-tetrahydrodipicolinate + NADH + H+ (R04198, EC 1.17.1.8). Catalysed by 4-hydroxy-tetrahydrodipicolinate reductase: dapB (EIB71_00670). Alternatively: 2,3,4,5-Tetrahydrodipicolinate + NADP+ + H2O <=> (2S,4S)-4-Hydroxy-2,3,4,5-tetrahydrodipicolinate + NADPH + H+ (R04199, EC 1.17.1.8). Catalysed by 4-hydroxy-tetrahydrodipicolinate reductase: dapB.
Step 5: 2,3,4,5-Tetrahydrodipicolinate => N-Succinyl-2-L-amino-6-oxoheptanedioate. Succinyl-CoA + 2,3,4,5-Tetrahydrodipicolinate + H2O <=> CoA + N-Succinyl-2-L-amino-6-oxoheptanedioate (R04365, EC 2.3.1.117). Catalysed by 2,3,4,5-tetrahydropyridine-2,6-dicarboxylate N-succinyltransferase: EIB71_00370.
Step 6: N-Succinyl-2-L-amino-6-oxoheptanedioate <=> N-Succinyl-LL-2,6-diaminoheptanedioate. N-Succinyl-LL-2,6-diaminoheptanedioate + 2-Oxoglutarate <=> N-Succinyl-2-L-amino-6-oxoheptanedioate + L-Glutamate (R04475, EC 2.6.1.17). Catalysed by acetylornithine/N-succinyldiaminopimelate aminotransferase: EIB71_08235, EIB71_08890.
Step 7: N-Succinyl-LL-2,6-diaminoheptanedioate => LL-2,6-Diaminoheptanedioate. Reaction R02734.
Step 8: LL-2,6-Diaminoheptanedioate <=> meso-2,6-Diaminoheptanedioate (R02735, EC 5.1.1.7). Catalysed by diaminopimelate epimerase: EIB71_00870.
Step 9: meso-2,6-Diaminoheptanedioate => L-Lysine. meso-2,6-Diaminoheptanedioate <=> L-Lysine + CO2 (R00451, EC 4.1.1.20). Catalysed by diaminopimelate decarboxylase: lysA (EIB71_05185).

Further reactions:
* meso-2,6-Diaminoheptanedioate => UDP-N-acetylmuramoyl-L-alanyl-gamma-D-glutamyl-meso-2,6-diaminopimelate. ATP + UDP-N-acetylmuramoyl-L-alanyl-D-glutamate + meso-2,6-Diaminoheptanedioate <=> ADP + Orthophosphate + UDP-N-acetylmuramoyl-L-alanyl-gamma-D-glutamyl-meso-2,6-diaminopimelate (R02788, EC 6.3.2.13). Catalysed by UDP-N-acetylmuramoyl-L-alanyl-D-glutamate--2,6-diaminopimelate ligase: EIB71_04325.
* UDP-N-acetylmuramoyl-L-alanyl-gamma-D-glutamyl-meso-2,6-diaminopimelate => UDP-N-acetylmuramoyl-L-alanyl-D-glutamyl-6-carboxy-L-lysyl-D-alanyl-D-alanine. ATP + UDP-N-acetylmuramoyl-L-alanyl-gamma-D-glutamyl-meso-2,6-diaminopimelate + D-Alanyl-D-alanine <=> ADP + Orthophosphate + UDP-N-acetylmuramoyl-L-alanyl-D-glutamyl-6-carboxy-L-lysyl-D-alanyl-D-alanine (R04617, EC 6.3.2.10). Catalysed by Alr-MurF fusion protein: EIB71_04580; UDP-N-acetylmuramoyl-tripeptide--D-alanyl-D-alanine ligase: murF (EIB71_01000).
* L-Homoserine <=> L-Aspartate 4-semialdehyde. L-Homoserine + NAD+ <=> L-Aspartate 4-semialdehyde + NADH + H+ (R01773, EC 1.1.1.3). Catalysed by bifunctional aspartokinase / homoserine dehydrogenase 1: EIB71_06140.
* L-Homoserine <=> L-Aspartate 4-semialdehyde. L-Homoserine + NADP+ <=> L-Aspartate 4-semialdehyde + NADPH + H+ (R01775, EC 1.1.1.3). Catalysed by bifunctional aspartokinase / homoserine dehydrogenase 1: EIB71_06140.
